# Lipid and atherosclerosis - Macaca thibetana thibetana (Pere David's macaque)
KEGG pathway mthb05417
Organism: Macaca thibetana thibetana (Pere David's macaque) (Eukaryotes > Animals > Mammals > Primates)
Projected from a reference pathway through KEGG orthologs, so not all of it need apply to this organism.
Class: Human Diseases > Cardiovascular disease

Atherosclerosis is a chronic inflammatory disease marked by a narrowing of the arteries from lipid-rich plaques present within the walls of arterial blood vessels. It represents the root cause of the majority of cardiovascular diseases (CVDs) and their complications, including conditions such as coronary artery disease, myocardial infarction and stroke.  An elevated level of low density lipoprotein (LDL) cholesterol constitutes a major risk factor for genesis of atherosclerosis. LDL can accumulate within the blood vessel wall and undergo modification by oxidation. Oxidized LDL (oxLDL) leads to endothelial dysfunction leading to expression of adhesion molecules and recruitment of monocyte in subendothelial space. The monocytes proliferate, differentiate into macrophages, and take up the lipoproteins, forming cholesterol-engorged "foam cells." With the time, the foam cells die, leaving a 'necrotic core' of crystalline cholesterol and cell debris. Smooth muscle cells proliferate and migrate into the region, laying down a protective cap over the lesion. Lectin-like oxidized low-density lipoprotein receptor-1 (LOX-1), which mediates the recognition and internalization of oxLDL, is involved in all of these events critical in the pathogenesis of atherosclerosis.

Interactions and regulation (reference wiring, genes placed by orthology):
* Key: -> activation, -| inhibition, => induced expression, =| repressed expression, --- binding, -+- dissociation, ..> indirect effect, -/- lost interaction, ... state change.
* [Protein]-N(epsilon)-(carboxymethyl)lysine/[Protein]-N(epsilon)-(carboxyethyl)lysine/[Protein]-pyrraline -> OLR1; AGER
* AGER -> Hydrogen peroxide/Superoxide (indirect effect)
* AGER -> the complex of RAC1/126954326 [RAC1] + NOX1/CYBB + 126944340 [CYBA] + NCF1 + NCF2 + NCF4 (indirect effect)
* the complex of RAC1/126954326 [RAC1] + NOX1/CYBB + 126944340 [CYBA] + NCF1 + NCF2 + NCF4 -> Hydrogen peroxide/Superoxide
* Hydrogen peroxide/Superoxide -> SRC (indirect effect)
* SRC -> RAC1/126954326 [RAC1]; CDC42/126953277 [CDC42]; HRAS/KRAS/NRAS
* SRC -> JAK2 (indirect effect)
* JAK2 -> STAT3 (phosphorylation)
* HRAS/KRAS/NRAS -> MAPK3/MAPK1; MAPK13 group (MAPK13, MAPK14, MAPK11, MAPK12)
* MAPK13 group -> NFKB1/RELA (indirect effect)
* NFKB1/RELA =| NOS3; BCL2
* NFKB1/RELA -> SELE; SELP; ICAM1; VCAM1; CCL2; CXCL8; MMP1/MMP3/MMP9; FAS; IL1B; IL6; TNF
* MAPK3/MAPK1 -> NFKB1/RELA (indirect effect)
* CDC42/126953277 [CDC42] -> MAP2K4/MAP2K7; MAP2K3/MAP2K6
* MAP2K3/MAP2K6 -> MAPK13 group (phosphorylation)
* MAP2K4/MAP2K7 -> MAPK10/MAPK8/MAPK9 (phosphorylation)
* MAPK10/MAPK8/MAPK9 -> FOS/JUN (phosphorylation)
* FOS/JUN => CCL2; ICAM1; CXCL8
* RAC1/126954326 [RAC1] -> MAP2K4/MAP2K7; MAP2K3/MAP2K6
* OLR1 -> ROCK2
* OLR1 --- ARHGEF1
* OLR1 -> MAPK10/MAPK8/MAPK9; PRKCA; the complex of RAC1/126954326 [RAC1] + NOX1/CYBB + 126944340 [CYBA] + NCF1 + NCF2 + NCF4 (indirect effect)
* ARHGEF1 -> MMP1; RHOA
* MMP1 -> RHOA
* RHOA -> ROCK2
* ROCK2 -| NOS3 (phosphorylation)
* PRKCA -> POU2F3/POU2F1/POU2F2 (indirect effect)
* POU2F3/POU2F1/POU2F2 => OLR1; CD40; CD40LG
* POU2F3/POU2F1/POU2F2 =| 126960000 [CYP1A1] group (126960000 [CYP1A1], 126942029 [CYP2B6], 126962030 [CYP2C8], 126962037 [CYP2C8], 126962028 [CYP2C9], 126962032 [CYP2C9], 126962785 [CYP2J])
* MAPK10/MAPK8/MAPK9 -| SOD2 (indirect effect)
* PIK3CA group (PIK3CA, PIK3CD, PIK3CB, PIK3R3, PIK3R1, PIK3R2) -> Phosphatidylinositol-3,4,5-trisphosphate
* Phosphatidylinositol-3,4,5-trisphosphate -> AKT3/AKT1/AKT2
* AKT3/AKT1/AKT2 -> BCL2L1; BCL2
* AKT3/AKT1/AKT2 -> NOS3 (phosphorylation)
* AKT3/AKT1/AKT2 -| BAX; BAD (phosphorylation)
* HSPD1 group (HSPD1, HSPA8, HSPA1B, HSPA1L, HSPA2, HSPA4, HSP90AB1, HSP90B1, 126955185 [groEL], 126943192 [HSPA1_6_8], 126953204 [HSPA1_6_8], 126955457 [HSP90A], 126958418 [HSP90A]) -> TLR2
* TLR2 -> the complex of MYD88 + TIRAP
* NCF1 -> Hydrogen peroxide/Superoxide (indirect effect)
* LBP --- CD14
* CD14 -> TLR4
* TLR4 -> the complex of MYD88 + TIRAP; TICAM2
* TICAM2 -> TICAM1
* TICAM1 -> the complex of TRAF3 + MIB2/MIB1
* the complex of TRAF3 + MIB2/MIB1 -> TANK
* TANK -> the complex of TBK1 + IKBKE
* the complex of TBK1 + IKBKE -> IRF7; IRF3 (phosphorylation)
* IRF7 => IFNA8 group (IFNA8, IFNA21, IFNB1, 126937598 [IFNA], 126937600 [IFNA], 126937601 [IFNA], 126937602 [IFNA], 126937603 [IFNA], 126937604 [IFNA], 126937605 [IFNA], 126937606 [IFNA], 126937607 [IFNA], 126937608 [IFNA], 126937609 [IFNA], 126937610 [IFNA], 126937611 [IFNA], 126937613 [IFNA], 126947451 [IFNA])
* IRF3 => IFNA8 group
* LY96 --- TLR4
* MYD88 -> the complex of IRAK1 + TRAF6 + IRAK4
* TRAF6 -> the complex of MAP3K7 + TAB1 + TAB2
* MAP3K7 -> CHUK/IKBKB/IKBKG; MAP2K3/MAP2K6; MAP2K4/MAP2K7 (phosphorylation)
* CHUK/IKBKB/IKBKG phosphorylates NFKBIA
* NFKB1/RELA => SELE; SELP; ICAM1; VCAM1; CCL2; CXCL8; MMP1/MMP3/MMP9; FAS; IL1B; IL6; TNF
* CD36 --- LYN
* LYN -> PTK2; VAV1/VAV2/VAV3
* VAV1/VAV2/VAV3 -> RAC1/126954326 [RAC1]
* RAC1/126954326 [RAC1] -> the complex of NOX1/CYBB + 126944340 [CYBA] + NCF1 + NCF2 + NCF4
* the complex of PPARG + RXRA/RXRB/RXRG => CD36; PPARG
* TLR2/TLR4/TLR6 -> the complex of MYD88 + TIRAP
* TLR2/TLR4/TLR6 -> MAPK3/MAPK1 (indirect effect)
* MAPK3/MAPK1 -> RAP1A/RAP1B/126937705 [RAP1B] (indirect effect)
* RAP1A/RAP1B/126937705 [RAP1B] -> RAC1/126954326 [RAC1]
* OLR1 -> the complex of NOX1/CYBB + 126944340 [CYBA] + NCF1 + NCF2 + NCF4 (indirect effect)
* 126944340 [CYBA] -> Hydrogen peroxide/Superoxide
* Hydrogen peroxide/Superoxide -> NFKB1/RELA (indirect effect)
* NFKB1/RELA => CCL5; 126939308 [CCL3]/126939310 [CCL3]/126939314 [CCL3]; CXCL2 group (CXCL2, CXCL1, 126954911 [CXCL1_2_3], 126955314 [CXCL1_2_3]); IL12A/IL12B; NLRP3; IL18; OLR1
* MYD88 -> the complex of IRAK1 + TRAF6 + IRAK4
* Calcium cation -> CAMK2G group (CAMK2G, CAMK2D, CAMK2A, CAMK2B)
* CAMK2G group -> Hydrogen peroxide (indirect effect)
* TRAF6 -> the complex of MAP3K7 + TAB1 + TAB2
* the complex of MAP3K7 + TAB1 + TAB2 -> CHUK/IKBKB/IKBKG (phosphorylation)
* NFKBIA -+- NFKB1/RELA
* HSPA5 -| EIF2AK3; ERN1
* ERN1 -> TRAF2
* TRAF2 -> MAP3K7; MAP3K5; XBP1
* MAP3K5 -> MAPK10/MAPK8/MAPK9 (phosphorylation)
* MAP3K7 -> NFKB1/RELA (indirect effect)
* EIF2AK3 -> EIF2S1
* EIF2S1 -> ATF4
* ATF4 => DDIT3
* DDIT3 => ERO1A
* ERO1A -> ITPR1 (indirect effect)
* NLRP3 --- 126944252 [PYCARD]
* 126944252 [PYCARD] --- 126936244 [CASP1]/126936247 [CASP1]/126936524 [CASP1]
* 126936244 [CASP1]/126936247 [CASP1]/126936524 [CASP1] -> 126936244 [CASP1]/126936247 [CASP1]/126936524 [CASP1]
* 126936244 [CASP1]/126936247 [CASP1]/126936524 [CASP1] -> IL1B; IL18
* TNFSF10 -> TNFRSF10A/TNFRSF10B
* TNFRSF10A/TNFRSF10B -> CASP8 (indirect effect)
* CASP8 -> BID; CASP6; CASP3; CASP7
* VLDLR -> PIK3CA group
* Phosphatidylinositol-3,4,5-trisphosphate -> 126944637 [PDPK1]/126944712 [PDPK1]; PLCB1 group (PLCB1, PLCB2, PLCB4, PLCB3, PLCG1)
* PLCB1 group -> D-myo-Inositol 1,4,5-trisphosphate
* 126944637 [PDPK1]/126944712 [PDPK1] -> AKT3/AKT1/AKT2
* AKT3/AKT1/AKT2 -| GSK3B (phosphorylation)
* GSK3B -| NFATC1/NFATC2/NFATC3 (phosphorylation)
* Calcium cation --- CALML5 group (CALML5, CALML3, CALM3, CALML4, CALM2, CALML6, CALM1, 126961592 [CALM], 126951481 [CALM])
* CALML5 group -> PPP3CA group (PPP3CA, PPP3CB, PPP3CC, PPP3R2, PPP3R1)
* PPP3CA group -> NFATC1/NFATC2/NFATC3 (dephosphorylation)
* TNF -> TNFRSF1A
* TNFRSF1A -> CASP8 (indirect effect)
* FASLG -> FAS
* FAS -> CASP8 (indirect effect)
* OLR1 -| BCL2 (indirect effect)
* OLR1 => BAX (indirect effect)
* BCL2 -| BAX
* 126949081 [CYC] group (126949081 [CYC], 126961774 [CYC], 126936610 [CYC], 126937973 [CYC], 126944405 [CYC], 126932751 [CYC], 126951393 [CYC], 126947125 [CYC], 126941401 [CYC], 126952962 [CYC], 126942126 [CYC]) -> CASP9
* 126949081 [CYC] group --- APAF1
* CASP9 -> CASP6; CASP3; CASP7

Genes:
* APOB (126934124): apolipoprotein B-100 [K14462]
* APOA4 (126936333): apolipoprotein A-IV [K08760]
* APOA1 (126936335): apolipoprotein A-I [K08757]
* LDLR (126942505): low-density lipoprotein receptor isoform X1 [K12473]
* OLR1 (126930027): oxidized low-density lipoprotein receptor 1 isoform X1 [K08763]
* ARHGEF1 (126941747): LOW QUALITY PROTEIN: rho guanine nucleotide exchange factor 1 [K12330]
* MMP1 (126936364): interstitial collagenase [K01388; EC 3.4.24.7]
* RHOA (126948741): transforming protein RhoA [K04513]
* ROCK2 (126933801): rho-associated protein kinase 2 [K17388; EC 2.7.11.39]
* NOS3 (126951570): nitric-oxide synthase, endothelial [K13242; EC 1.14.13.39]
* PIK3CA (126947557): phosphatidylinositol 4,5-bisphosphate 3-kinase catalytic subunit alpha isoform [K00922; EC 2.7.1.153]
* PIK3CD (126952893): phosphatidylinositol 4,5-bisphosphate 3-kinase catalytic subunit delta isoform isoform X1 [K00922; EC 2.7.1.153]
* PIK3CB (126948170): phosphatidylinositol 4,5-bisphosphate 3-kinase catalytic subunit beta isoform [K00922; EC 2.7.1.153]
* PIK3R3 (126961422): phosphatidylinositol 3-kinase regulatory subunit gamma isoform X1 [K02649]
* PIK3R1 (126956531): phosphatidylinositol 3-kinase regulatory subunit alpha isoform X1 [K02649]
* PIK3R2 (126942202): phosphatidylinositol 3-kinase regulatory subunit beta isoform X1 [K02649]
* AKT3 (126943096): RAC serine/threonine-protein kinase [K04456; EC 2.7.11.1]
* AKT1 (126959416): RAC serine/threonine-protein kinase [K04456; EC 2.7.11.1]
* AKT2 (126942032): RAC serine/threonine-protein kinase [K04456; EC 2.7.11.1]
* BAX (126943600): apoptosis regulator BAX isoform X1 [K02159]
* BAD (126935617): Bcl-2-antagonist of cell death [K02158]
* BCL2L1 (126964283): bcl-2-like protein 1 isoform X1 [K04570]
* BCL2 (126941201): apoptosis regulator Bcl-2 [K02161]
* MAPK10 (126954697): mitogen-activated protein kinase 8/9/10 (c-Jun N-terminal kinase) [K04440; EC 2.7.11.24]
* MAPK8 (126963142): mitogen-activated protein kinase 8/9/10 (c-Jun N-terminal kinase) [K04440; EC 2.7.11.24]
* MAPK9 (126956917): mitogen-activated protein kinase 8/9/10 (c-Jun N-terminal kinase) [K04440; EC 2.7.11.24]
* SOD2 (126953664): superoxide dismutase, Fe-Mn family [K04564; EC 1.15.1.1]
* PRKCA (126938340): protein kinase C alpha type isoform X1 [K02677; EC 2.7.11.13]
* POU2F3 (126936581): POU domain, class 2, transcription factor 3 [K09364]
* POU2F1 (126941578): POU domain, class 2, transcription factor 1 isoform X1 [K09364]
* POU2F2 (126941755): POU domain, class 2, transcription factor 2 isoform X1 [K09364]
* CD40 (126963852): tumor necrosis factor receptor superfamily member 5 isoform X1 [K03160]
* CD40LG (126946644): CD40 ligand [K03161]
* 126960000: cytochrome P450 family 1 subfamily A1 [K07408; EC 1.14.14.1]
* 126942029: cytochrome P450 family 2 subfamily B6 [K17709; EC 1.14.14.-]
* 126962030: cytochrome P450 family 2 subfamily C8 [K17718; EC 1.14.14.1]
* 126962037: cytochrome P450 family 2 subfamily C8 [K17718; EC 1.14.14.1]
* 126962028: cytochrome P450 family 2 subfamily C9 [K17719; EC 1.14.14.51, 1.14.14.52, 1.14.14.53, 1.14.14.-]
* 126962032: cytochrome P450 family 2 subfamily C9 [K17719; EC 1.14.14.51, 1.14.14.52, 1.14.14.53, 1.14.14.-]
* 126962785: cytochrome P450 family 2 subfamily J [K07418; EC 1.14.14.1, 1.14.14.73, 1.14.14.74, 1.14.14.75]
* AGER (126953221): receptor for advanced glycosylation end products [K19722]
* NOX1 (126945851): NADPH oxidase 1 [K08008]
* CYBB (126946357): cytochrome b-245 heavy chain [K21421; EC 1.-.-.-]
* NCF1 (126950372): neutrophil cytosol factor 1 [K08011]
* 126944340: cytochrome b-245 light chain isoform X1 [K08009]
* NCF2 (126940149): neutrophil cytosol factor 2 isoform X1 [K08010]
* NCF4 (126963740): neutrophil cytosol factor 4 isoform X1 [K08012]
* 126954326: ras-related C3 botulinum toxin substrate 1-like [K04392]
* RAC1 (126950508): ras-related C3 botulinum toxin substrate 1 isoform X1 [K04392]
* SRC (126964210): proto-oncogene tyrosine-protein kinase Src isoform X1 [K05704; EC 2.7.10.2]
* JAK2 (126937558): Janus kinase 2 [K04447; EC 2.7.10.2]
* STAT3 (126938424): signal transducer and activator of transcription 3 [K04692]
* CDC42 (126956242): cell division control protein 42 homolog isoform X1 [K04393]
* 126953277: cell division control protein 42 homolog [K04393]
* MAP2K4 (126939572): mitogen-activated protein kinase kinase 4 [K04430; EC 2.7.12.2]
* MAP2K7 (126942652): mitogen-activated protein kinase kinase 7 [K04431; EC 2.7.12.2]
* FOS (126959543): protein c-Fos [K04379]
* JUN (126962798): transcription factor AP-1 [K04448]
* CCL2 (126939582): C-C motif chemokine 2 [K14624]
* ICAM1 (126942602): intercellular adhesion molecule 1 [K06490]
* CXCL8 (126954919): interleukin-8 [K10030]
* MAP2K3 (126939044): mitogen-activated protein kinase kinase 3 [K04432; EC 2.7.12.2]
* MAP2K6 (126939854): mitogen-activated protein kinase kinase 6 [K04433; EC 2.7.12.2]
* MAPK13 (126952773): p38 MAP kinase [K04441; EC 2.7.11.24]
* MAPK14 (126952775): p38 MAP kinase [K04441; EC 2.7.11.24]
* MAPK11 (126929437): p38 MAP kinase [K04441; EC 2.7.11.24]
* MAPK12 (126929447): p38 MAP kinase [K04441; EC 2.7.11.24]
* HRAS (126935869): GTPase HRas isoform X1 [K02833]
* KRAS (126931572): GTPase KRas [K07827]
* NRAS (126930824): GTPase NRas [K07828]
* MAPK3 (126944456): mitogen-activated protein kinase 3 isoform X1 [K04371; EC 2.7.11.24]
* MAPK1 (126929669): mitogen-activated protein kinase 1 [K04371; EC 2.7.11.24]
* RELA (126935358): transcription factor p65 [K04735]
* NFKB1 (126955390): nuclear factor NF-kappa-B p105 subunit [K02580]
* SELE (126950527): E-selectin [K06494]
* SELP (126950549): P-selectin isoform X1 [K06496]
* VCAM1 (126964385): vascular cell adhesion protein 1 [K06527]
* MMP3 (126936369): stromelysin-1 [K01394; EC 3.4.24.17]
* MMP9 (126963805): matrix metalloproteinase-9 [K01403; EC 3.4.24.35]
* FAS (126963192): tumor necrosis factor receptor superfamily member 6 isoform X1 [K04390]
* IL1B (126933366): interleukin-1 beta [K04519]
* IL6 (126950025): interleukin-6 isoform X1 [K05405]
* TNF (126953141): tumor necrosis factor isoform X1 [K03156]
* 126955185: 60 kDa heat shock protein, mitochondrial-like [K04077; EC 5.6.1.7]
* HSPD1 (126932138): 60 kDa heat shock protein, mitochondrial [K04077; EC 5.6.1.7]
* 126943192: LOW QUALITY PROTEIN: heat shock cognate 71 kDa protein-like [K03283]
* HSPA8 (126934789): heat shock cognate 71 kDa protein [K03283]
* HSPA1B (126953203): heat shock 70 kDa protein 1B [K03283]
* 126953204: LOW QUALITY PROTEIN: heat shock 70 kDa protein 1A-like [K03283]
* HSPA1L (126953205): heat shock 70 kDa protein 1-like [K03283]
* HSPA2 (126959751): heat shock-related 70 kDa protein 2 [K26598]
* HSPA4 (126955978): heat shock 70kDa protein 4 [K09489]
* 126955457: LOW QUALITY PROTEIN: heat shock protein HSP 90-alpha-like [K04079]
* 126958418: heat shock protein HSP 90-alpha [K04079]
* HSP90AB1 (126952392): heat shock protein HSP 90-beta [K04079]
* HSP90B1 (126930897): heat shock protein 90kDa beta [K09487]
* TLR2 (126955690): toll-like receptor 2 [K10159]
* LBP (126964226): lipopolysaccharide-binding protein [K05399]
* CD14 (126957322): monocyte differentiation antigen CD14 [K04391]
* LY96 (126961705): lymphocyte antigen 96 isoform X1 [K05400]
* TLR4 (126936830): toll-like receptor 4 isoform X1 [K10160]
* TIRAP (126934871): toll/interleukin-1 receptor domain-containing adapter protein isoform X1 [K05403]
* MYD88 (126948486): myeloid differentiation primary response protein MyD88 [K04729]
* IRAK4 (126931312): interleukin-1 receptor-associated kinase 4 [K04733; EC 2.7.11.1]
* IRAK1 (126945458): interleukin-1 receptor-associated kinase 1 [K04730; EC 2.7.11.1]
* TRAF6 (126936615): TNF receptor-associated factor 6 [K03175; EC 2.3.2.27]
* TAB1 (126963720): TAK1-binding protein 1 [K04403]
* TAB2 (126952491): TAK1-binding protein 2 [K04404]
* MAP3K7 (126952936): mitogen-activated protein kinase kinase kinase 7 [K04427; EC 2.7.11.25]
* CHUK (126963067): inhibitor of nuclear factor kappa-B kinase subunit alpha [K04467; EC 2.7.11.10]
* IKBKB (126960750): inhibitor of nuclear factor kappa-B kinase subunit beta [K07209; EC 2.7.11.10]
* IKBKG (126945470): inhibitor of nuclear factor kappa-B kinase subunit gamma [K07210]
* NFKBIA (126959170): NF-kappa-B inhibitor alpha [K04734]
* TICAM2 (126956247): TIR domain-containing adapter molecule 2 [K05409]
* TICAM1 (126942532): toll-like receptor adapter molecule 1 [K05842]
* TRAF3 (126959960): TNF receptor-associated factor 3 [K03174]
* MIB2 (126951545): E3 ubiquitin-protein ligase MIB2 isoform X1 [K10645; EC 2.3.2.27]
* MIB1 (126941279): E3 ubiquitin-protein ligase MIB1 isoform X1 [K10645; EC 2.3.2.27]
* TANK (126932944): TRAF family member-associated NF-kappa-B activator [K12650]
* IKBKE (126938771): inhibitor of nuclear factor kappa-B kinase subunit epsilon [K07211; EC 2.7.11.10]
* TBK1 (126930857): serine/threonine-protein kinase TBK1 isoform X1 [K05410; EC 2.7.11.10]
* IRF7 (126935835): interferon regulatory factor 7 [K09447]
* IRF3 (126943112): interferon regulatory factor 3 isoform X1 [K05411]
* 126937598: interferon alpha-14 [K05414]
* 126937600: interferon alpha-4-like [K05414]
* 126937601: interferon alpha-17 [K05414]
* 126937602: interferon alpha-17-like [K05414]
* 126937603: interferon alpha-17-like [K05414]
* 126937604: interferon alpha-17-like [K05414]
* 126937605: LOW QUALITY PROTEIN: interferon alpha-10-like [K05414]
* 126937606: interferon alpha-10-like [K05414]
* 126937607: interferon alpha-1/13-like [K05414]
* 126937608: interferon alpha-1/13 [K05414]
* 126937609: interferon alpha-1/13-like [K05414]
* 126937610: interferon alpha-6 [K05414]
* 126937611: interferon alpha-4 [K05414]
* IFNA8 (126937612): interferon alpha-8 [K05414]
* 126937613: interferon alpha-2 [K05414]
* IFNA21 (126937615): interferon alpha-21 [K05414]
* 126947451: interferon alpha-10-like [K05414]
* IFNB1 (126937702): interferon beta [K05415]
* CD36 (126951242): platelet glycoprotein 4 [K06259]
* PPARG (126949058): peroxisome proliferator-activated receptor gamma [K08530]
* RXRA (126936987): retinoid X receptor alpha [K08524]
* RXRB (126952745): retinoid X receptor beta [K08525]
* RXRG (126941840): retinoid X receptor gamma [K08526]
* LYN (126961723): tyrosine-protein kinase Lyn isoform X1 [K05854; EC 2.7.10.2]
* PTK2 (126961367): focal adhesion kinase 1 isoform X1 [K05725; EC 2.7.10.2]
* VAV1 (126942510): guanine nucleotide exchange factor VAV [K05730]
* VAV2 (126936911): guanine nucleotide exchange factor VAV [K05730]
* VAV3 (126947777): guanine nucleotide exchange factor VAV [K05730]
* TLR6 (126955454): toll-like receptor 6 [K10169]
* RAP1A (126930173): Ras-related protein Rap-1A [K04353]
* RAP1B (126930986): Ras-related protein Rap-1B [K07836]
* 126937705: Ras-related protein Rap-1B [K07836]
* CCL5 (126939528): C-C motif chemokine 5 [K12499]
* 126939308: C-C motif chemokine 3-like 1 isoform X1 [K05408]
* 126939310: C-C motif chemokine 3-like 1 [K05408]
* 126939314: C-C motif chemokine 3 isoform X1 [K05408]
* CXCL2 (126954905): C-X-C motif chemokine 2 [K05505]
* 126954911: growth-regulated alpha protein-like [K05505]
* CXCL1 (126954917): growth-regulated alpha protein [K05505]
* 126955314: growth-regulated alpha protein-like [K05505]
* IL12A (126949358): interleukin-12 subunit alpha isoform X1 [K05406]
* IL12B (126957215): interleukin-12 subunit beta [K05425]
* NLRP3 (126943144): NACHT, LRR and PYD domains-containing protein 3 [K12800]
* IL18 (126935802): interleukin-18 isoform X1 [K05482]
* HSPA5 (126937190): endoplasmic reticulum chaperone BiP [K09490; EC 5.6.1.10]
* DDIT3 (126930406): DNA damage-inducible transcript 3 [K04452]
* ERO1A (126958549): ERO1-like protein alpha [K10950; EC 1.8.4.-]
* ITPR1 (126947659): inositol 1,4,5-trisphosphate receptor type 1 isoform X1 [K04958]
* CAMK2G (126962427): calcium/calmodulin-dependent protein kinase (CaM kinase) II [K04515; EC 2.7.11.17]
* CAMK2D (126955622): calcium/calmodulin-dependent protein kinase (CaM kinase) II [K04515; EC 2.7.11.17]
* CAMK2A (126956598): calcium/calmodulin-dependent protein kinase (CaM kinase) II [K04515; EC 2.7.11.17]
* CAMK2B (126950160): calcium/calmodulin-dependent protein kinase (CaM kinase) II [K04515; EC 2.7.11.17]
* EIF2AK3 (126933911): eukaryotic translation initiation factor 2-alpha kinase 3 [K08860; EC 2.7.11.1]
* EIF2S1 (126958657): translation initiation factor 2 subunit 1 [K03237]
* ATF4 (126963745): cyclic AMP-dependent transcription factor ATF-4 [K04374]
* ERN1 (126939534): serine/threonine-protein kinase/endoribonuclease IRE1 [K08852; EC 2.7.11.1, 3.1.26.-]
* TRAF2 (126936973): TNF receptor-associated factor 2 [K03173; EC 2.3.2.27]
* MAP3K5 (126952847): mitogen-activated protein kinase kinase kinase 5 [K04426; EC 2.7.11.25]
* XBP1 (126963975): X box-binding protein 1 [K09027]
* ABCA1 (126937939): phospholipid-transporting ATPase ABCA1 isoform X1 [K05641]
* ABCG1 (126951517): ATP-binding cassette sub-family G member 1 isoform X1 [K05679]
* NFE2L2 (126932076): nuclear factor erythroid 2-related factor 2 isoform X1 [K05638]
* 126944252: apoptosis-associated speck-like protein containing a CARD [K12799]
* 126936244: caspase-1-like [K01370; EC 3.4.22.36]
* 126936247: LOW QUALITY PROTEIN: caspase-1-like [K01370; EC 3.4.22.36]
* 126936524: caspase-1-like [K01370; EC 3.4.22.36]
* VLDLR (126937970): very low-density lipoprotein receptor isoform X1 [K20053]
* 126944637: 3-phosphoinositide-dependent protein kinase 1 [K06276; EC 2.7.11.1]
* 126944712: LOW QUALITY PROTEIN: 3-phosphoinositide-dependent protein kinase 1-like [K06276; EC 2.7.11.1]
* GSK3B (126949239): glycogen synthase kinase-3 beta isoform X1 [K03083; EC 2.7.11.26]
* NFATC1 (126941512): nuclear factor of activated T-cells, cytoplasmic 1 [K04446]
* NFATC2 (126964374): nuclear factor of activated T-cells, cytoplasmic 2 [K17332]
* NFATC3 (126944052): nuclear factor of activated T-cells, cytoplasmic 3 [K17333]
* PLCB1 (126964414): 1-phosphatidylinositol 4,5-bisphosphate phosphodiesterase beta-1 isoform X1 [K05858; EC 3.1.4.11]
* PLCB2 (126959796): 1-phosphatidylinositol 4,5-bisphosphate phosphodiesterase beta-2 isoform X1 [K05858; EC 3.1.4.11]
* PLCB4 (126964415): 1-phosphatidylinositol 4,5-bisphosphate phosphodiesterase beta-4 isoform X1 [K05858; EC 3.1.4.11]
* PLCB3 (126935554): 1-phosphatidylinositol 4,5-bisphosphate phosphodiesterase beta-3 [K05858; EC 3.1.4.11]
* PLCG1 (126963902): 1-phosphatidylinositol 4,5-bisphosphate phosphodiesterase gamma-1 isoform X1 [K01116; EC 3.1.4.11]
* 126961592: calmodulin-1-like [K02183]
* CALML5 (126962311): calmodulin-like protein 5 [K02183]
* CALML3 (126962328): calmodulin-like protein 3 [K02183]
* CALM3 (126943484): calmodulin-3 isoform X1 [K02183]
* CALML4 (126958173): LOW QUALITY PROTEIN: calmodulin-like protein 4 [K02183]
* 126951481: calmodulin-1-like [K02183]
* CALM2 (126934255): calmodulin-2 [K02183]
* CALML6 (126952282): calmodulin-like protein 6 [K02183]
* CALM1 (126959699): calmodulin-1 isoform X1 [K02183]
* PPP3CA (126954988): protein phosphatase 3 catalytic subunit alpha isoform X1 [K04348; EC 3.1.3.16]
* PPP3CB (126962430): serine\/threonine-protein phosphatase 2B catalytic subunit beta isoform isoform X1 [K04348; EC 3.1.3.16]
* PPP3CC (126961264): serine\/threonine-protein phosphatase 2B catalytic subunit gamma isoform isoform X1 [K04348; EC 3.1.3.16]
* PPP3R2 (126937786): calcineurin subunit B type 2 [K06268]
* PPP3R1 (126934067): calcineurin subunit B type 1 isoform X1 [K06268]
* TNFSF10 (126948360): tumor necrosis factor ligand superfamily member 10 [K04721]
* TNFRSF10A (126961267): tumor necrosis factor receptor superfamily member 10A isoform X1 [K04722]
* TNFRSF10B (126961271): tumor necrosis factor receptor superfamily member 10B isoform X1 [K04722]
* TNFRSF1A (126930443): tumor necrosis factor receptor superfamily member 1A isoform X1 [K03158]
* FASLG (126941397): tumor necrosis factor ligand superfamily member 6 [K04389]
* CASP8 (126932110): caspase-8 isoform X1 [K04398; EC 3.4.22.61]
* BID (126929772): BH3 interacting domain death agonist [K04726]
* 126949081: cytochrome c [K08738]
* 126961774: cytochrome c [K08738]
* 126936610: cytochrome c [K08738]
* 126937973: cytochrome c [K08738]
* 126944405: cytochrome c [K08738]
* 126932751: cytochrome c [K08738]
* 126951393: cytochrome c [K08738]
* 126947125: cytochrome c [K08738]
* 126941401: cytochrome c [K08738]
* 126952962: cytochrome c [K08738]
* 126942126: cytochrome c [K08738]
* APAF1 (126931282): apoptotic protease-activating factor [K02084]
* CASP9 (126929188): LOW QUALITY PROTEIN: caspase-9 [K04399; EC 3.4.22.62]
* CASP6 (126954943): caspase-6 isoform X1 [K04396; EC 3.4.22.59]
* CASP3 (126954341): caspase-3 [K02187; EC 3.4.22.56]
* CASP7 (126962014): caspase-7 isoform X1 [K04397; EC 3.4.22.60]
* TP53 (126939707): cellular tumor antigen p53 isoform X1 [K04451]

Compounds on the reference map, across all species:
Hydrogen peroxide; Calcium cation; Cholesterol; Lipopolysaccharide; Triacylglycerol; Superoxide; Phospholipid; D-myo-Inositol 1,4,5-trisphosphate; Cholesterol ester; Phosphatidylinositol-3,4,5-trisphosphate; [Protein]-N(epsilon)-(carboxymethyl)lysine; [Protein]-N(epsilon)-(carboxyethyl)lysine; [Protein]-pyrraline; [Protein]-pentosidine

Related pathways:
* Calcium signaling pathway; p53 signaling pathway; Protein processing in endoplasmic reticulum; PI3K-Akt signaling pathway; Apoptosis; Toll-like receptor signaling pathway; NOD-like receptor signaling pathway; TNF signaling pathway; Leukocyte transendothelial migration; Fat digestion and absorption; Cholesterol metabolism; Fluid shear stress and atherosclerosis
